A KEGG organism pathway
Organism: Streptomyces noursei ZPM (Prokaryotes > Bacteria > Actinomycetota > Streptomyces)
Derived from the reference map by orthology, which does not show that the pathway is active here.

[Reaction sequence 1]
1. L-Aspartate => 4-Phospho-L-aspartate. ATP + L-Aspartate <=> ADP + 4-Phospho-L-aspartate (R00480, EC 2.7.2.4). Catalysed by aspartate kinase: SAZ_23895.
2. 4-Phospho-L-aspartate => L-Aspartate 4-semialdehyde. L-Aspartate 4-semialdehyde + Orthophosphate + NADP+ <=> 4-Phospho-L-aspartate + NADPH + H+ (R02291, EC 1.2.1.11). Catalysed by aspartate-semialdehyde dehydrogenase: SAZ_16860, SAZ_23900.
3. L-Aspartate 4-semialdehyde => (2S,4S)-4-Hydroxy-2,3,4,5-tetrahydrodipicolinate. L-Aspartate 4-semialdehyde + Pyruvate <=> (2S,4S)-4-Hydroxy-2,3,4,5-tetrahydrodipicolinate + H2O (R10147, EC 4.3.3.7). Catalysed by 4-hydroxy-tetrahydrodipicolinate synthase: SAZ_08565, SAZ_15090, SAZ_30840.
4. (2S,4S)-4-Hydroxy-2,3,4,5-tetrahydrodipicolinate => 2,3,4,5-Tetrahydrodipicolinate. 2,3,4,5-Tetrahydrodipicolinate + NAD+ + H2O <=> (2S,4S)-4-Hydroxy-2,3,4,5-tetrahydrodipicolinate + NADH + H+ (R04198, EC 1.17.1.8). Catalysed by 4-hydroxy-tetrahydrodipicolinate reductase: SAZ_30815. Alternatively: 2,3,4,5-Tetrahydrodipicolinate + NADP+ + H2O <=> (2S,4S)-4-Hydroxy-2,3,4,5-tetrahydrodipicolinate + NADPH + H+ (R04199, EC 1.17.1.8). Catalysed by 4-hydroxy-tetrahydrodipicolinate reductase: SAZ_30815.
5. 2,3,4,5-Tetrahydrodipicolinate => N-Succinyl-2-L-amino-6-oxoheptanedioate. Succinyl-CoA + 2,3,4,5-Tetrahydrodipicolinate + H2O <=> CoA + N-Succinyl-2-L-amino-6-oxoheptanedioate (R04365, EC 2.3.1.117). Catalysed by 2,3,4,5-tetrahydropyridine-2,6-dicarboxylate N-succinyltransferase: SAZ_13305.
6. N-Succinyl-2-L-amino-6-oxoheptanedioate <=> N-Succinyl-LL-2,6-diaminoheptanedioate. N-Succinyl-LL-2,6-diaminoheptanedioate + 2-Oxoglutarate <=> N-Succinyl-2-L-amino-6-oxoheptanedioate + L-Glutamate (R04475, EC 2.6.1.17). Catalysed by acetylornithine/N-succinyldiaminopimelate aminotransferase: argD (SAZ_10770), SAZ_39080; N-succinyldiaminopimelate aminotransferase: SAZ_21415.
7. N-Succinyl-LL-2,6-diaminoheptanedioate => LL-2,6-Diaminoheptanedioate. N-Succinyl-LL-2,6-diaminoheptanedioate + H2O <=> Succinate + LL-2,6-Diaminoheptanedioate (R02734, EC 3.5.1.18). Catalysed by succinyl-diaminopimelate desuccinylase: SAZ_28020.
8. LL-2,6-Diaminoheptanedioate <=> meso-2,6-Diaminoheptanedioate (R02735, EC 5.1.1.7). Catalysed by diaminopimelate epimerase: SAZ_12535.
9. meso-2,6-Diaminoheptanedioate => L-Lysine. meso-2,6-Diaminoheptanedioate <=> L-Lysine + CO2 (R00451, EC 4.1.1.20). Catalysed by diaminopimelate decarboxylase: SAZ_01145, SAZ_18715, SAZ_22880, SAZ_28930, SAZ_38740.

[Further reactions]
  2-Oxoadipate <=> L-2-Aminoadipate. L-2-Aminoadipate + 2-Oxoglutarate <=> 2-Oxoadipate + L-Glutamate (R01939, EC 2.6.1.39). Catalysed by 2-aminoadipate transaminase: SAZ_19645.
  meso-2,6-Diaminoheptanedioate => UDP-N-acetylmuramoyl-L-alanyl-gamma-D-glutamyl-meso-2,6-diaminopimelate. ATP + UDP-N-acetylmuramoyl-L-alanyl-D-glutamate + meso-2,6-Diaminoheptanedioate <=> ADP + Orthophosphate + UDP-N-acetylmuramoyl-L-alanyl-gamma-D-glutamyl-meso-2,6-diaminopimelate (R02788, EC 6.3.2.13). Catalysed by UDP-N-acetylmuramoyl-L-alanyl-D-glutamate--2,6-diaminopimelate ligase: SAZ_14175.
  UDP-N-acetylmuramoyl-L-alanyl-gamma-D-glutamyl-meso-2,6-diaminopimelate => UDP-N-acetylmuramoyl-L-alanyl-D-glutamyl-6-carboxy-L-lysyl-D-alanyl-D-alanine. ATP + UDP-N-acetylmuramoyl-L-alanyl-gamma-D-glutamyl-meso-2,6-diaminopimelate + D-Alanyl-D-alanine <=> ADP + Orthophosphate + UDP-N-acetylmuramoyl-L-alanyl-D-glutamyl-6-carboxy-L-lysyl-D-alanyl-D-alanine (R04617, EC 6.3.2.10). Catalysed by UDP-N-acetylmuramoyl-tripeptide--D-alanyl-D-alanine ligase: SAZ_14170.
  L-Homoserine <=> L-Aspartate 4-semialdehyde. L-Homoserine + NAD+ <=> L-Aspartate 4-semialdehyde + NADH + H+ (R01773, EC 1.1.1.3). Catalysed by homoserine dehydrogenase: SAZ_28935.
  L-Homoserine <=> L-Aspartate 4-semialdehyde. L-Homoserine + NADP+ <=> L-Aspartate 4-semialdehyde + NADPH + H+ (R01775, EC 1.1.1.3). Catalysed by homoserine dehydrogenase: SAZ_28935.

[Compounds on the reference map, across all species]
Acetyl-CoA; 2-Oxoglutarate; L-Lysine; L-Aspartate; L-Homoserine; 2-Oxoadipate; L-Aspartate 4-semialdehyde; N6-(L-1,3-Dicarboxypropyl)-L-lysine; LL-2,6-Diaminoheptanedioate; meso-2,6-Diaminoheptanedioate; L-2-Aminoadipate; (R)-2-Hydroxybutane-1,2,4-tricarboxylate; 4-Phospho-L-aspartate; L-2-Amino-6-oxoheptanedioate; 2,3,4,5-Tetrahydrodipicolinate; (Z)-But-1-ene-1,2,4-tricarboxylate; L-2-Aminoadipate 6-semialdehyde; N6-Acetyl-LL-2,6-diaminoheptanedioate; N-Succinyl-LL-2,6-diaminoheptanedioate; N-Succinyl-2-L-amino-6-oxoheptanedioate; UDP-N-acetylmuramoyl-L-alanyl-gamma-D-glutamyl-meso-2,6-diaminopimelate; UDP-N-acetylmuramoyl-L-alanyl-D-glutamyl-6-carboxy-L-lysyl-D-alanyl-D-alanine; alpha-Aminoadipoyl-S-acyl enzyme; N-Acetyl-L-2-amino-6-oxopimelate; L-2-Aminoadipate adenylate; Homoisocitrate; L-Pyrrolysine; LysW-gamma-L-alpha-aminoadipate; LysW-gamma-L-alpha-aminoadipyl 6-phosphate; LysW-gamma-L-alpha-aminoadipate 6-semialdehyde; LysW-gamma-L-lysine; (2S,4S)-4-Hydroxy-2,3,4,5-tetrahydrodipicolinate; (2R,3R)-3-Methylornithine; (2R,3R)-3-Methylornithinyl-N6-lysine; (2R,3R)-3-Methylglutamyl-5-semialdehyde-N6-lysine

Name of this pathway: Lysine biosynthesis - Streptomyces noursei ZPM
KEGG pathway sall00300
Class: Metabolism > Amino acid metabolism

[Modules complete in this genome]
  Lysine biosynthesis, succinyl-DAP pathway, aspartate => lysine (M00016)

[Related pathways]
  Glycolysis / Gluconeogenesis; Citrate cycle (TCA cycle); Alanine, aspartate and glutamate metabolism; Glycine, serine and threonine metabolism; Lysine degradation; Peptidoglycan biosynthesis; Pyruvate metabolism
